L-histidine degradation into L-glutamate in Glycomyces paridis

Class: Amino-acid degradation. Proteins placed by automatic annotation (unreviewed entries).

Sub-pathway: N-formimidoyl-L-glutamate from L-histidine
Step 1 of 3: histidine ammonia-lyase (EC 4.3.1.3). Genes: hutH (E9998_11445, A0A4S8PE97)
  L-histidine = trans-urocanate + NH4(+) [RHEA:21232]
Step 2 of 3: urocanate hydratase (EC 4.2.1.49). Genes: hutU (E9998_11465, A0A4S8PEC1)
  4-imidazolone-5-propanoate = trans-urocanate + H2O [RHEA:13101]
Step 3 of 3: imidazolonepropionase (EC 3.5.2.7). Genes: hutI (E9998_11450, A0A4S8PKE7)
  4-imidazolone-5-propanoate + H2O = N-formimidoyl-L-glutamate [RHEA:23660]
